Organism: Drosophila yakuba. Proteins placed by automatic annotation (unreviewed entries).

Other members. Genes: Dyak\GE12691 (Dyak_GE12691, B4PAD5)

Pathway: L-methionine biosynthesis via de novo pathway (amino-acid biosynthesis) in Drosophila yakuba.
